Organism: Rattus norvegicus (translated from human by orthology)

Regulation collected from pathway and interaction resources:
Signalling regulators without a cited paper, each inhibits [this gene product]: A6IC17, Casp8 [KEGG]
Signalling regulators without a cited paper, each activates [this gene product]: A6IZX2 [KEGG]

Target: Slc25a32
Identifier: A0A8I5Y115